Organism: Glaucomycena venus. Proteins placed by automatic annotation (unreviewed entries).

Other members. Genes: MVEN_01406400 (A0A8H6XWI6), MVEN_01011800 (A0A8H6YDZ6), MVEN_01545300 (A0A8H7CRS1), MVEN_01406700 (A0A8H7CUV5), MVEN_00402300 (A0A8H7D8J3)

Pathway: protein sumoylation (protein modification) in Glaucomycena venus.
